Znf143
Organism: Rattus norvegicus (translated from human by orthology)
Evidence: text mining, prediction, high-throughput screens or automatic expansion of pathway diagrams; not curated as such by hand
Identifier: Q5XIU2
Protein name: Zinc finger protein 143

Text-mined or predicted regulation:
- Fos (Protein c-Fos) regulates transcription of Znf143 [ENCODE-proximal, PAZAR, DoRothEA confidence D; PMID 20139302]
- Sp3 induces transcription of Znf143 [ExTRI, GEREDB; PMID 10657238]
- Zfp523 induces transcription of Znf143 [ExTRI; PMID 15300802]
- Transcription factors without a cited paper, each regulates transcription of Znf143: A0A0G2K7Q3, A6IXY6, Arid3a, Atf2, Cebpz, Foxm1, Gtf2b, Hbp1, Maff, Mef2c, Nr4a1, Sox9, Zfp318, Znf143 [ReMap, DoRothEA confidence D]; A0A8I5ZMQ8 [ARACNe-GTEx, PAZAR, DoRothEA confidence D]; A0A8I6AE94 [ARACNe-GTEx, ReMap, DoRothEA confidence C]; E2f4, Foxa1, Gata2, Gata3, Hnf4a, Tfap2c, Tp53 [PAZAR, DoRothEA confidence D]; Ets1 [JASPAR, PAZAR, DoRothEA confidence C]; Nfya, Nfyb, Sin3a, Sp1, Taf1, Yy1 [ENCODE-proximal]; Sp2 [ENCODE-proximal, ReMap, DoRothEA confidence D]; Zfx [HOCOMOCO, ReMap, DoRothEA confidence C]